Organism: Rattus norvegicus (translated from human by orthology)

Regulation collected from pathway and interaction resources:
1. A0A0G2JSI8 regulates transcription of [this gene product] [HTRIdb; PMID 20610535]
2. Binding partners, no direction known: Esyt1 [HINT, IntAct; PMID 23791178, 27065097]

Target: Esyt3
Identifier: D3ZC04